Isopentenyl diphosphate biosynthesis via mevalonate pathway in Halosegnis rubeus

Class: Isoprenoid biosynthesis. Proteins placed by automatic annotation (unreviewed entries).

Sub-pathway: isopentenyl diphosphate from (R)-mevalonate
Step 1 of 3: mevalonate kinase (EC 2.7.1.36). Genes: mvk (DM867_08255, A0A5N5U6K0)
  (R)-mevalonate + ATP = (R)-5-phosphomevalonate + ADP + H(+) [RHEA:17065]
